One subsystem of EMBL GEMs Phormidesmis priestleyi ULC007, a genome-scale metabolic model of Phormidesmis priestleyi ULC007: 26 reactions and 32 genes.
The model file names no subsystems; reactions are grouped by the subsystem or pathway that their identifiers have in BiGG, VMH, KEGG or MetaCyc, so a group may be only a fragment of its pathway.

1. Calcium (Ca+2) transport out via proton antiport (periplasm)
   Calcium [cytosol] + H+ [periplasm] → H+ [cytosol] + Calcium [periplasm]
   Genes: WP_073073854.1

2. Chloride transport out via proton antiport (2:1) (periplasm)
   H+ [cytosol] + 2 Chloride [periplasm] → 2 Chloride [cytosol] + H+ [periplasm]
   Genes: WP_073068903.1 or WP_073072821.1

3. Cobalt (Co+2) transport out via proton antiport (periplasm)
   Co2+ [cytosol] + H+ [periplasm] → H+ [cytosol] + Co2+ [periplasm]
   Genes: WP_073070344.1 or WP_073070392.1 or WP_073075003.1

4. FMNH2-dependent monooxygenase (methanesulfonate), EC 1.14.14.5
   Reduced FMN + Methanesulfonate + O2 → Formaldehyde + FMN + H+ + H2O + Sulfite  (cytosol)

5. Enterochelin transport (secretion periplasm)
   Enterochelin [periplasm] + H+ [periplasm] → H+ [cytosol] + Enterochelin [extracellular space]

6. Magnesium (Mg+2) ABC transporter (ubtake, periplasm), EC 3.6.3.2
   ATP [cytosol] + H2O [cytosol] + Magnesium [periplasm] → ADP [cytosol] + H+ [cytosol] + Magnesium [cytosol] + Phosphate [cytosol]
   Genes: WP_073070218.1 or WP_073070732.1 or WP_073074495.1

7. Manganese (Mn+2) transport out via proton antiport (periplasm)
   Mn2+ [cytosol] + H+ [periplasm] → H+ [cytosol] + Mn2+ [periplasm]
   Genes: WP_073070344.1 or WP_073070392.1 or WP_073075003.1

8. Molybdate transport via ABC system (periplasm), EC 3.6.3.29
   ATP [cytosol] + H2O [cytosol] + Molybdate [periplasm] → ADP [cytosol] + H+ [cytosol] + Molybdate [cytosol] + Phosphate [cytosol]
   Genes: WP_073069991.1 and WP_083582744.1

9. Sodium transport out via proton antiport (cytoplasm to periplasm)
   Sodium [cytosol] + H+ [periplasm] → H+ [cytosol] + Sodium [periplasm]
   Genes: WP_073069942.1 or WP_073071505.1 or WP_073074734.1 or WP_073075138.1

10. Ammonia reversible transport (periplasm)
   Ammonium [periplasm] ⇌ Ammonium [cytosol]
   Genes: WP_073069296.1 (can also be spontaneous)

11. O2 transport via diffusion (periplasm)
   O2 [periplasm] ⇌ O2 [cytosol]
   Genes: none (spontaneous)

12. Phosphate transport via ABC system (uptake, periplasm), EC 3.6.3.27
   ATP [cytosol] + H2O [cytosol] + Phosphate [periplasm] → ADP [cytosol] + H+ [cytosol] + 2 Phosphate [cytosol]
   Genes: WP_073069831.1 and WP_073069832.1 and WP_073069833.1 and WP_073069976.1

13. Salmochelin S4 Fe III transport via ABC system periplasm
   ATP [cytosol] + H2O [cytosol] + Salmochelin-S4-Fe-III [periplasm] → ADP [cytosol] + H+ [cytosol] + Phosphate [cytosol] + Salmochelin-S4-Fe-III [cytosol]

14. Salmochelin S4 Fe III reduction Fe III unloading
   FADH2 + 2 Salmochelin-S4-Fe-III → FAD + 2 Fe2+ + 2 H+ + 2 Salmochelin-S4  (cytosol)

15. Iron (Fe+2) transport out via proton antiport (periplasm)
   Fe2+ [cytosol] + H+ [periplasm] → H+ [cytosol] + Fe2+ [periplasm]
   Genes: WP_073070392.1

16. Iron (II) transport via ABC system (periplasm)
   ATP [cytosol] + H2O [cytosol] + Fe2+ [periplasm] → ADP [cytosol] + Fe2+ [cytosol] + H+ [cytosol] + Phosphate [cytosol]
   Genes: WP_073069625.1 or WP_073070487.1 or WP_073074913.1

17. Salmochelin S4 transport secretion periplasm
   H+ [periplasm] + Salmochelin-S4 [periplasm] → H+ [cytosol] + Salmochelin-S4 [extracellular space]

18. Sulfate transport via ABC system (periplasm), EC 3.6.3.25
   ATP [cytosol] + H2O [cytosol] + Sulfate [periplasm] → ADP [cytosol] + H+ [cytosol] + Phosphate [cytosol] + Sulfate [cytosol]
   Genes: WP_073068938.1 and WP_073068939.1 and WP_073068940.1 and WP_073072561.1

19. Cadmium (Cd+2) transport out via proton antiport (periplasm)
   Cadmium [cytosol] + H+ [periplasm] → H+ [cytosol] + Cadmium [periplasm]
   Genes: WP_073070344.1 or WP_073070392.1 or WP_073075003.1

20. Cadmium (+2) transport in via permease (no H+)
   Cadmium [periplasm] → Cadmium [cytosol]

21. Potassium transport in via proton symport (periplasm)
   H+ [periplasm] + Potassium [periplasm] → H+ [cytosol] + Potassium [cytosol]
   Genes: WP_073074733.1 or (WP_073070429.1 and WP_073073219.1 and WP_073073221.1)

22. Potassium transport out via proton antiport (periplasm)
   Potassium [cytosol] + H+ [periplasm] → H+ [cytosol] + Potassium [periplasm]
   Genes: WP_073070257.1

23. Nickle (Ni+2) transport out via proton antiport (periplasm)
   Nickel [cytosol] + H+ [periplasm] → H+ [cytosol] + Nickel [periplasm]
   Genes: WP_073070344.1 or WP_073070392.1 or WP_073075003.1

24. Nickel (+2) transport in via permease (no H+)
   Nickel [periplasm] → Nickel [cytosol]

25. Zinc (Zn+2) transport out via proton antiport (periplasm)
   Zinc [cytosol] + H+ [periplasm] → H+ [cytosol] + Zinc [periplasm]
   Genes: WP_073070344.1 or WP_073070392.1 or WP_073075003.1

26. Zinc transport in via permease (no H+)
   Zinc [periplasm] → Zinc [cytosol]

Genes: WP_073073854.1, WP_073070344.1, WP_073070392.1, WP_073075003.1, WP_073068903.1, WP_073072821.1, WP_073069625.1, WP_073070487.1, WP_073074913.1, WP_073074733.1, WP_073070429.1, WP_073073219.1, WP_073073221.1, WP_073070257.1, WP_073070218.1, WP_073070732.1, WP_073074495.1, WP_073069991.1, WP_083582744.1, WP_073069942.1, WP_073071505.1, WP_073074734.1, WP_073075138.1, WP_073069296.1, WP_073069831.1, WP_073069832.1, WP_073069833.1, WP_073069976.1, WP_073068938.1, WP_073068939.1, WP_073068940.1, WP_073072561.1

Subsystem: Inorganic Ion Transport and Metabolism